A KEGG organism pathway
Organism: Oreochromis niloticus (Nile tilapia) (Eukaryotes > Animals > Fishes > other Teleostei)
Genes are placed on KEGG's reference pathway by orthology. The organism may not use every step.

## Reaction sequence 1
1) Uracil <=> 5,6-Dihydrouracil. 5,6-Dihydrouracil + NADP+ <=> Uracil + NADPH + H+ (R00978, EC 1.3.1.2). Catalysed by dihydropyrimidine dehydrogenase (NADP+): dpydb (100689784).
2) 5,6-Dihydrouracil <=> 3-Ureidopropionate. 5,6-Dihydrouracil + H2O <=> 3-Ureidopropionate (R02269, EC 3.5.2.2). Catalysed by dihydropyrimidinase: dpys (100702568).
3) 3-Ureidopropionate <=> beta-Alanine. 3-Ureidopropionate + H2O <=> beta-Alanine + CO2 + Ammonia (R00905, EC 3.5.1.6). Catalysed by beta-ureidopropionase: upb1 (100711121).
4) New starting compound: Thymine => (R)-5,6-Dihydrothymine. (R)-5,6-Dihydrothymine + NADP+ <=> Thymine + NADPH + H+ (R01415, EC 1.3.1.2). Catalysed by dihydropyrimidine dehydrogenase (NADP+): dpydb.
5) (R)-5,6-Dihydrothymine => (R)-3-Ureidoisobutyrate. (R)-5,6-Dihydrothymine + H2O <=> (R)-3-Ureidoisobutyrate (R03055, EC 3.5.2.2). Catalysed by dihydropyrimidinase: dpys.
6) (R)-3-Ureidoisobutyrate => (R)-3-Amino-2-methylpropanoate. (R)-3-Ureidoisobutyrate + H2O <=> (R)-3-Amino-2-methylpropanoate + CO2 + Ammonia (R04666, EC 3.5.1.6). Catalysed by beta-ureidopropionase: upb1.

## Reaction sequence 2 (genes listed for only part of it)
1) Propanoyl-CoA <=> Propenoyl-CoA. Electron-transferring flavoprotein + Propanoyl-CoA <=> Reduced electron-transferring flavoprotein + Propenoyl-CoA (R04432, EC 1.3.8.1). Catalysed by butyryl-CoA dehydrogenase: acads (100699540). Alternatively: Propanoyl-CoA + Oxygen <=> Propenoyl-CoA + Hydrogen peroxide (R12356, EC 1.3.3.6). Catalysed by acyl-CoA oxidase: acox3 (100699523), acox1 (100707091).
2) Propenoyl-CoA <=> 3-Hydroxypropionyl-CoA. 3-Hydroxypropionyl-CoA <=> Propenoyl-CoA + H2O (R03045, EC 4.2.1.17). Catalysed by enoyl-CoA hydratase: echs1 (100689827); enoyl-CoA hydratase / 3-hydroxyacyl-CoA dehydrogenase / 3,2-trans-enoyl-CoA isomerase: ehhadh (100709434); enoyl-CoA hydratase / long-chain 3-hydroxyacyl-CoA dehydrogenase: hadhab (100703423), hadhaa (100704158).
3) 3-Hydroxypropionyl-CoA <=> 3-Hydroxypropanoate. 3-Hydroxypropanoate + CoA <=> 3-Hydroxypropionyl-CoA + H2O (R03158, EC 3.1.2.4). Catalysed by 3-hydroxyisobutyryl-CoA hydrolase: hibch (100690782).
4) 3-Hydroxypropanoate <=> 3-Oxopropanoate. Reaction R01608. No gene is listed for this step.
5) 3-Oxopropanoate => Acetyl-CoA. 3-Oxopropanoate + CoA + NAD+ <=> Acetyl-CoA + CO2 + NADH + H+ (R00705, EC 1.2.1.18, 1.2.1.27). Catalysed by malonate-semialdehyde dehydrogenase (acetylating) / methylmalonate-semialdehyde dehydrogenase: 100706096, aldh6a1 (100708820). Alternatively: 3-Oxopropanoate + CoA + NADP+ <=> Acetyl-CoA + CO2 + NADPH + H+ (R00706, EC 1.2.1.18). Catalysed by malonate-semialdehyde dehydrogenase (acetylating) / methylmalonate-semialdehyde dehydrogenase: 100706096, aldh6a1.

## Further reactions
- beta-Alanine <=> 3-Oxopropanoate. beta-Alanine + 2-Oxoglutarate <=> 3-Oxopropanoate + L-Glutamate (R00908, EC 2.6.1.19). Catalysed by 4-aminobutyrate aminotransferase / (S)-3-amino-2-methylpropionate transaminase: abat (100698450).
- Carnosine => beta-Alanine + L-Histidine. Carnosine + H2O <=> beta-Alanine + L-Histidine (R01166, EC 3.4.13.18). Catalysed by cytosolic nonspecific dipeptidase: cndp2 (100534585), 109196322, 109196637.
- L-Aspartate => beta-Alanine. L-Aspartate <=> beta-Alanine + CO2 (R00489, EC 4.1.1.11, 4.1.1.15). Catalysed by glutamate decarboxylase: gad2 (100700257), gad1 (100703347), 100704451, gad3 (100712052); sulfinoalanine decarboxylase / aspartate 1-decarboxylase: gadl1 (100702480), csad (100711304), 100712040.
- Malonyl-CoA => Acetyl-CoA. Malonyl-CoA <=> Acetyl-CoA + CO2 (R00233, EC 4.1.1.9). Catalysed by malonyl-CoA decarboxylase: mlycd (100698584).
- Spermine => Spermidine + 3-Aminopropanal. Spermine + Oxygen + H2O <=> Spermidine + 3-Aminopropanal + Hydrogen peroxide (R09076, EC 1.5.3.16). Catalysed by spermine oxidase: smox (100708726).
- 3-Aminopropanal => beta-Alanine. 3-Aminopropanal + NAD+ + H2O <=> beta-Alanine + NADH + H+ (R00904, EC 1.2.1.3, 1.2.1.5). Catalysed by aldehyde dehydrogenase (NAD+): 100693723, aldh3a2b (100698670), aldh16a1 (100705854), aldh2 (100707184), 102078289; aldehyde dehydrogenase (NAD(P)+): aldh3b1 (100700559), aldh3b4 (100709454); aldehyde dehydrogenase family 9 member A1: aldh9a1b (100703463), 100707441, 102082725, aldh9a1a.1 (109194280), 109196929; aldehyde dehydrogenase family 7 member A1: aldh7a1 (100699093).
- 4-Aminobutyraldehyde => 4-Aminobutanoate. 4-Aminobutyraldehyde + NAD+ + H2O <=> 4-Aminobutanoate + NADH + H+ (R02549, EC 1.2.1.3). Catalysed by aldehyde dehydrogenase (NAD+): 100693723, aldh3a2b, aldh16a1, aldh2, 102078289; aldehyde dehydrogenase family 9 member A1: aldh9a1b, 100707441, 102082725, aldh9a1a.1, 109196929; aldehyde dehydrogenase family 7 member A1: aldh7a1.
- 1,3-Diaminopropane => 3-Aminopropanal. 1,3-Diaminopropane + Oxygen + H2O <=> 3-Aminopropanal + Ammonia + Hydrogen peroxide (R03139, EC 1.4.3.21). Catalysed by primary-amine oxidase: aoc2 (100705916).

The pathway described above: beta-Alanine metabolism - Oreochromis niloticus (Nile tilapia)
KEGG pathway onl00410
Class: Metabolism > Metabolism of other amino acids

## Modules complete in this genome
- Pyrimidine degradation, uracil => beta-alanine, thymine => 3-aminoisobutanoate (M00046)
